Pentose phosphate pathway in Actinobacillus suis ATCC 33415
Subsystem of EMBL GEMs Actinobacillus suis ATCC 33415, a genome-scale metabolic model of Actinobacillus suis ATCC 33415. It holds 11 reactions and 9 genes.
The model file names no subsystems; reactions are grouped by the subsystem or pathway that their identifiers have in BiGG, VMH, KEGG or MetaCyc, so a group may be only a fragment of its pathway.

- Nicotinamide adenine dinucleotide phosphate + Beta D glucose 6 phosphate => 6-phospho-D-glucono-1,5-lactone + H+ + Nicotinamide adenine dinucleotide phosphate - reduced in the cytosol. Beta-D-Glucose-6-phosphate NADP+ 1-oxoreductase (EC 1.1.1.49), encoded by zwf [WP_014990860_1].
- D-Glucose 6-phosphate + Nicotinamide adenine dinucleotide phosphate <=> 6-phospho-D-glucono-1,5-lactone + H+ + Nicotinamide adenine dinucleotide phosphate - reduced in the cytosol. Glucose 6-phosphate dehydrogenase (EC 1.1.1.49), encoded by zwf [WP_014990860_1].
- 6-phospho-D-glucono-1,5-lactone + H2O => 6-Phospho-D-gluconate + H+ in the cytosol. 6-phosphogluconolactonase (EC 3.1.1.31), encoded by pgl [WP_014990861_1].
- 6-Phospho-D-gluconate + Nicotinamide adenine dinucleotide phosphate => CO2 + Nicotinamide adenine dinucleotide phosphate - reduced + D-Ribulose 5-phosphate in the cytosol. Phosphogluconate dehydrogenase (EC 1.1.1.44), encoded by gnd [WP_014990865_1].
- D-Ribulose 5-phosphate <=> D-Xylulose 5-phosphate in the cytosol. Ribulose 5-phosphate 3-epimerase (EC 5.1.3.1), encoded by rpe [WP_014992332_1].
- Alpha-D-Ribose 5-phosphate + D-Xylulose 5-phosphate <=> Glyceraldehyde 3-phosphate + Sedoheptulose 7-phosphate in the cytosol. Transketolase (EC 2.2.1.1), encoded by tkt [WP_014991152_1].
- Glyceraldehyde 3-phosphate + Sedoheptulose 7-phosphate <=> D-Erythrose 4-phosphate + D-Fructose 6-phosphate in the cytosol. Transaldolase (EC 2.2.1.2), encoded by tal [WP_014992075_1].
- Sedoheptulose 1,7-bisphosphate <=> Dihydroxyacetone phosphate + D-Erythrose 4-phosphate in the cytosol. Sedoheptulose 1,7-bisphosphate D-glyceraldehyde-3-phosphate-lyase (EC 4.1.2.13), encoded by fbaA [WP_014990940_1].
- D-Erythrose 4-phosphate + D-Xylulose 5-phosphate <=> D-Fructose 6-phosphate + Glyceraldehyde 3-phosphate in the cytosol. Transketolase (EC 2.2.1.1), encoded by tkt [WP_014991152_1].
- ATP + Sedoheptulose 7-phosphate => ADP + H+ + Sedoheptulose 1,7-bisphosphate in the cytosol. Phosphofructokinase (s7p) (EC 2.7.1.11), encoded by pfkA [WP_014991907_1].
- Alpha-D-Ribose 5-phosphate <=> D-Ribulose 5-phosphate in the cytosol. Ribose-5-phosphate isomerase (EC 5.3.1.6), encoded by rpiA [WP_015674372_1].